3-deoxy-D-manno-octulosonate biosynthesis in Hymenobacter oligotrophus

Class: Carbohydrate biosynthesis. Proteins placed by automatic annotation (unreviewed entries).

Sub-pathway: 3-deoxy-D-manno-octulosonate from D-ribulose 5-phosphate
Step 2 of 3: 3-deoxy-8-phosphooctulonate synthase (EC 2.5.1.55). Genes: D3Y59_00600 (A0A3B7QX52)
  D-arabinose 5-phosphate + phosphoenolpyruvate + H2O = 3-deoxy-alpha-D-manno-2-octulosonate-8-phosphate + phosphate [RHEA:14053]
